A KEGG organism pathway
Organism: Leptospira mgodei (Prokaryotes > Bacteria > Spirochaetota > Leptospira)
The steps and any description are KEGG's general ones. This genome's genes are matched to them by orthology.
Only part of this genome's gene assignments is listed here.

[Genes]
  ligA (AB3N62_01035): DNA ligase (NAD+) [K01972; EC 6.5.1.2]
  polA (AB3N62_03165): DNA polymerase I [K02335; EC 2.7.7.7]
  mutY (AB3N62_06150): A/G-specific adenine glycosylase [K03575; EC 3.2.2.31]
  ung (AB3N62_03905): uracil-DNA glycosylase [K03648; EC 3.2.2.27]
  recJ (AB3N62_06260): single-stranded-DNA-specific exonuclease [K07462; EC 3.1.-.-]
  nth (AB3N62_04925): endonuclease III [K10773; EC 3.2.2.-, 4.2.99.18]

Name of this pathway: Base excision repair - Leptospira mgodei
KEGG pathway lmgo03410
Class: Genetic Information Processing > Replication and repair
